Ubiquitin mediated proteolysis - Anthonomus grandis grandis (boll weevil)
KEGG pathway agrg04120
Organism: Anthonomus grandis grandis (boll weevil) (Eukaryotes > Animals > Insects > Coleoptera)
Genes are placed on KEGG's reference pathway by orthology. The organism may not use every step.
Only part of this genome's gene assignments is listed here.
Class: Genetic Information Processing > Folding, sorting and degradation

Protein ubiquitination plays an important role in eukaryotic cellular processes. It mainly functions as a signal for 26S proteasome dependent protein degradation. The addition of ubiquitin to proteins being degraded is performed by a reaction cascade consisting of three enzymes, named E1 (ubiquitin activating enzyme), E2 (ubiquitin conjugating enzyme), and E3 (ubiquitin ligase). Each E3 has specificity to its substrate, or proteins to be targeted by ubiquitination. Many E3s are discovered in eukaryotes and they are classified into four types: HECT type, U-box type, single RING-finger type, and multi-subunit RING-finger type. Multi-subunit RING-finger E3s are exemplified by cullin-Rbx E3s and APC/C. They consist of a RING-finger-containing subunit (RBX1 or RBX2) that functions to bind E2s, a scaffold-like cullin molecule, adaptor proteins, and a target recognizing subunit that binds substrates.

## Genes
126735834: ubiquitin-conjugating enzyme E2 R2 [K02207; EC 2.3.2.23]
RpL40 (126738385): ubiquitin-60S ribosomal protein L40 [K02927]
RpS27A (126747621): ubiquitin-40S ribosomal protein S27a [K02977]
126744702: S-phase kinase-associated protein 1 isoform X1 [K03094]
126741656: TNF receptor-associated factor 6-like [K03175; EC 2.3.2.27]
126737089: ubiquitin-like modifier-activating enzyme 1 [K03178; EC 6.2.1.45]
126748738: ubiquitin-like modifier-activating enzyme 1 [K03178; EC 6.2.1.45]
126736890: cullin-1-like [K03347]
shtd (126750148): anaphase-promoting complex subunit 1 [K03348]
morula (126736929): anaphase-promoting complex subunit 2 [K03349]
Cdc27 (126739086): cell division cycle protein 27 homolog [K03350]
ida (126740285): anaphase-promoting complex subunit 5 [K03352]
Cdc16 (126737737): cell division cycle protein 16 homolog [K03353]
Cdc23 (126740001): cell division cycle protein 23 homolog [K03355]
APC10 (126744701): anaphase-promoting complex subunit 10 [K03357]
126750069: anaphase-promoting complex subunit CDC26-like [K03359]
slmb (126733912): beta-TrCP isoform X1 [K03362]
fzy (126745098): cell division cycle protein 20 homolog [K03363]
126748835: protein cortex-like [K03363]
fzr (126736059): fizzy-related protein homolog [K03364]
Roc1a (126738105): RING-box protein 1A [K03868; EC 2.3.2.32]
126745468: cullin-3 isoform X1 [K03869]
126742954: cullin-2 [K03870]
126743438: von Hippel-Lindau disease tumor suppressor [K03871]
126734390: elongin-C isoform X1 [K03872]
126739198: elongin-B [K03873]
Skp2 (126748809): S-phase kinase-associated protein 2 isoform X1 [K03875]
126735479: uncharacterized protein LOC126735479 [K04506; EC 2.3.2.27]
126749049: E3 ubiquitin-protein ligase SIAH1A-like [K04506; EC 2.3.2.27]
Ubc10 (126740635): ubiquitin-conjugating enzyme E2 L3 [K04552; EC 2.3.2.23]
126745496: ubiquitin-conjugating enzyme E2 J2-like [K04554; EC 2.3.2.23]
Ubc7 (126735733): ubiquitin-conjugating enzyme E2 G2 [K04555; EC 2.3.2.23]
park (126741146): E3 ubiquitin-protein ligase parkin [K04556; EC 2.3.2.31]
Ubc4 (126739962): ubiquitin-conjugating enzyme E2-22 kDa isoform X1 [K04649; EC 2.3.2.23]
Smurf (126744954): E3 ubiquitin-protein ligase SMURF2 [K04678; EC 2.3.2.26]
Su(var)2-10 (126734788): E3 SUMO-protein ligase PIAS2 isoform X1 [K04706; EC 2.3.2.-]
Cbl (126747642): E3 ubiquitin-protein ligase CBL-B [K04707; EC 2.3.2.27]
Su(dx) (126745492): E3 ubiquitin-protein ligase Su(dx) [K05633; EC 2.3.2.26]
vih (126736477): probable ubiquitin-conjugating enzyme E2 C [K06688; EC 2.3.2.23]
eff (126748360): ubiquitin-conjugating enzyme E2-17 kDa [K06689; EC 2.3.2.23]
RhoBTB (126749149): rho-related BTB domain-containing protein 2 [K07868]
Ubi-p63E (126739339): polyubiquitin-C [K08770]
STUB1 (126738057): E3 ubiquitin-protein ligase CHIP [K09561; EC 2.3.2.27]
126750605: E3 ubiquitin-protein ligase COP1-like [K10143; EC 2.3.2.27]
Rchy1 (126735109): RING finger and CHY zinc finger domain-containing protein 1 [K10144; EC 2.3.2.27]
ago (126737607): F-box/WD repeat-containing protein 7 [K10260]
Keap1 (126740217): kelch-like ECH-associated protein 1B isoform X1 [K10456]
abo (126744284): DET1 homolog isoform X1 [K10571]
Ubc6 (126746880): ubiquitin-conjugating enzyme E2-17 kDa [K10573; EC 2.3.2.23]
126740497: ubiquitin-conjugating enzyme E2 G1 [K10575; EC 2.3.2.23]
UbcE2H (126749010): ubiquitin-conjugating enzyme E2 H [K10576; EC 2.3.2.23]
lwr (126741098): SUMO-conjugating enzyme UBC9-B [K10577]
126739252: ubiquitin-conjugating enzyme E2 J1-like [K10578; EC 2.3.2.23]
UbcE2M (126735759): NEDD8-conjugating enzyme Ubc12 isoform X1 [K10579; EC 2.3.2.34]
126745253: ubiquitin-conjugating enzyme E2 N-like [K10580; EC 2.3.2.23]
126748928: ubiquitin-conjugating enzyme E2 N [K10580; EC 2.3.2.23]
126737240: (E3-independent) E2 ubiquitin-conjugating enzyme UBE2O isoform X1 [K10581; EC 2.3.2.24]
126742925: ubiquitin-conjugating enzyme E2 Q2 [K10582; EC 2.3.2.23]
126744032: ubiquitin-conjugating enzyme E2Q-like protein CG4502 [K10582; EC 2.3.2.23]
Bruce (126743427): baculoviral IAP repeat-containing protein 6 isoform X1 [K10586; EC 2.3.2.23]
Ube3a (126736314): ubiquitin-protein ligase E3A isoform X1 [K10587; EC 2.3.2.26]
126742229: ubiquitin-protein ligase E3B [K10588; EC 2.3.2.26]
126745757: ubiquitin-protein ligase E3C isoform X1 [K10589; EC 2.3.2.26]
ctrip (126735770): E3 ubiquitin-protein ligase TRIP12 isoform X1 [K10590; EC 2.3.2.26]
Nedd4 (126734922): E3 ubiquitin-protein ligase Nedd-4 isoform X1 [K10591; EC 2.3.2.26]
HUWE1 (126748112): E3 ubiquitin-protein ligase HUWE1 isoform X1 [K10592; EC 2.3.2.26]
hyd (126745902): E3 ubiquitin-protein ligase UBR5 isoform X1 [K10593; EC 2.3.2.26]
126735863: probable E3 ubiquitin-protein ligase HERC1 isoform X1 [K10594; EC 2.3.2.26]
HERC2 (126740970): E3 ubiquitin-protein ligase HERC2 [K10595; EC 2.3.2.26]
Ube4A (126739250): ubiquitin conjugation factor E4 A [K10596; EC 2.3.2.27]
Ube4B (126735413): ubiquitin conjugation factor E4 B isoform X1 [K10597; EC 2.3.2.27]
126742393: RING-type E3 ubiquitin-protein ligase PPIL2 [K10598; EC 5.2.1.8]
Prp19 (126746400): pre-mRNA-processing factor 19 [K10599; EC 2.3.2.27]
Ubox5 (126740998): RING finger protein 37 [K10600; EC 2.3.2.27]
sip3 (126747207): E3 ubiquitin-protein ligase synoviolin [K10601; EC 2.3.2.27]
Fancl (126740489): E3 ubiquitin-protein ligase FANCL isoform X1 [K10606; EC 2.3.2.27]
126746399: cullin-4B-like [K10609]
126748727: cullin-4B [K10609]
pic (126733918): DNA damage-binding protein 1 [K10610]
Roc2 (126740897): RING-box protein 2 [K10611]
126734189: LOW QUALITY PROTEIN: cullin-5 [K10612]
Herc4 (126735893): probable E3 ubiquitin-protein ligase HERC4 isoform X1 [K10615; EC 2.3.2.26]
Aos1 (126743957): SUMO-activating enzyme subunit 1 [K10684; EC 6.2.1.45]
Uba2 (126750513): SUMO-activating enzyme subunit 2 [K10685; EC 6.2.1.45]
Uba3 (126741727): NEDD8-activating enzyme E1 catalytic subunit [K10686; EC 6.2.1.64]
126749057: NEDD8-conjugating enzyme UBE2F-like [K10687; EC 2.3.2.34]
126747658: ubiquitin-conjugating enzyme E2 W [K10688; EC 2.3.2.23, 2.3.2.25]
126736441: anaphase-promoting complex subunit 13 isoform X1 [K12456]
Diap2 (126743373): death-associated inhibitor of apoptosis 2 [K16060]
Diap1 (126743375): baculoviral IAP repeat-containing protein 7 isoform X1 [K16061]
Ubc2 (126746136): ubiquitin-conjugating enzyme E2-24 kDa [K20217; EC 2.3.2.23]
126737986: anaphase-promoting complex subunit 15-like isoform X1 [K25228]
